Photosynthesis > photophosphorylation > photosystem II > PS-II complex > component PsbW
Allium sativum, MapMan bin assignment (PLAZA 5.0)

Identifier: 1.1.1.2.11
Parent bin: Photosynthesis > photophosphorylation > photosystem II > PS-II complex

Genes assigned to this bin (1):
- Asa5G05588
